Organism: Boechera stricta
Source: PlantRegMap
Method: promoter scan with the factor's binding motif, no further support

Genes with the motif in their promoter (183):
Bostr.0124s0134, Bostr.0124s0137, Bostr.0556s0106, Bostr.0556s0176, Bostr.0556s0523, Bostr.0568s0025, Bostr.0568s0033, Bostr.0568s0134, Bostr.0568s0137, Bostr.0568s0164, Bostr.0568s0329, Bostr.0568s0330, Bostr.0568s0372, Bostr.0568s0392, Bostr.0568s0395, Bostr.0568s0445, Bostr.0568s0520, Bostr.0597s0040, Bostr.0597s0053, Bostr.0597s0143, Bostr.0597s0191, Bostr.0697s0015, Bostr.0697s0141, Bostr.0697s0145, Bostr.10040s0005,
Bostr.10040s0068, Bostr.10040s0258, Bostr.10089s0013, Bostr.10089s0030, Bostr.10199s0165, Bostr.10273s0013, Bostr.10273s0205, Bostr.10273s0206, Bostr.10273s0246, Bostr.1040s0060, Bostr.10689s0118, Bostr.10689s0134, Bostr.11793s0025, Bostr.11793s0026, Bostr.11793s0117, Bostr.12302s0065, Bostr.12659s0065, Bostr.12659s0213, Bostr.12659s0241, Bostr.12659s0305, Bostr.13129s0193, Bostr.13129s0230, Bostr.13129s0391, Bostr.13158s0261, Bostr.13158s0345,
Bostr.13175s0043, Bostr.14018s0001, Bostr.14547s0015, Bostr.1460s0161, Bostr.1460s0216, Bostr.15697s0061, Bostr.15774s0001, Bostr.15774s0003, Bostr.15774s0121, Bostr.17016s0001, Bostr.1774s0017, Bostr.18351s0032, Bostr.18351s0194, Bostr.18351s0295, Bostr.18351s0403, Bostr.18473s0105, Bostr.18473s0235, Bostr.18473s0342, Bostr.18473s0365, Bostr.19424s0017, Bostr.19424s0105, Bostr.19424s0364, Bostr.19424s0367, Bostr.19424s0693, Bostr.19424s0783,
Bostr.19424s0928, Bostr.19427s0001, Bostr.20055s0020, Bostr.20129s0041, Bostr.20129s0049, Bostr.20129s0213, Bostr.20129s0290, Bostr.20129s0417, Bostr.2021s0024, Bostr.2021s0029, Bostr.20903s0050, Bostr.20903s0181, Bostr.21738s0001, Bostr.21942s0008, Bostr.21942s0010, Bostr.21942s0016, Bostr.2199s0038, Bostr.22252s0027, Bostr.23327s0001, Bostr.23794s0020, Bostr.23794s0021, Bostr.23794s0356, Bostr.23794s0577, Bostr.23794s0633, Bostr.23794s0702,
Bostr.23794s0707, Bostr.23794s0860, Bostr.24513s0054, Bostr.24513s0079, Bostr.24513s0118, Bostr.25219s0136, Bostr.25219s0267, Bostr.25219s0430, Bostr.25219s0443, Bostr.25463s0080, Bostr.25463s0373, Bostr.25542s0012, Bostr.25542s0140, Bostr.25542s0190, Bostr.25570s0012, Bostr.2570s0070, Bostr.2570s0299, Bostr.2570s0339, Bostr.25993s0086, Bostr.25993s0100, Bostr.25993s0289, Bostr.25993s0362, Bostr.26028s0002, Bostr.2618s0001, Bostr.2618s0065,
Bostr.26527s0436, Bostr.26675s0194, Bostr.26833s0541, Bostr.26833s0666, Bostr.26833s0885, Bostr.26833s0944, Bostr.26959s0092, Bostr.26959s0140, Bostr.26959s0367, Bostr.26959s0391, Bostr.26959s0411, Bostr.26959s0412, Bostr.26959s0414, Bostr.26959s0424, Bostr.26959s0437, Bostr.2902s0067, Bostr.2902s0126, Bostr.2902s0317, Bostr.29223s0030, Bostr.29223s0034, Bostr.29827s0050, Bostr.29827s0229, Bostr.29827s0252, Bostr.2983s0209, Bostr.30057s0006,
Bostr.30275s0130, Bostr.30275s0464, Bostr.3148s0143, Bostr.3288s0033, Bostr.3288s0093, Bostr.3288s0179, Bostr.3288s0201, Bostr.3640s0014, Bostr.5224s0012, Bostr.5325s0139, Bostr.6192s0017, Bostr.7128s0077, Bostr.7128s0078, Bostr.7128s0184, Bostr.7128s0272, Bostr.7128s0290, Bostr.7128s0600, Bostr.7128s0628, Bostr.7867s0134, Bostr.7867s0309, Bostr.7867s0447, Bostr.7867s0912, Bostr.7867s1043, Bostr.7867s1073, Bostr.7867s1075,
Bostr.7867s1232, Bostr.7867s1423, Bostr.7867s1461, Bostr.8111s0008, Bostr.8705s0014, Bostr.9638s0009, Bostr.9638s0022, Bostr.9686s0004

Regulon: Bostr.15774s0064 targets
